Organism: Macaca mulatta

Receptors in cell-cell communication lists:
1. NGFR: listed by ConnectomeDB2025; inferred from the human pair; PMID 7541633
2. NTRK2: listed by ConnectomeDB2025; inferred from the human pair; PMID 11855816, 7679912

Ligand: NTF4